Ptk2 (part 1 of 2)
Organism: Mus musculus (translated from human by orthology)
Identifier: P34152
Protein name: Focal adhesion kinase 1

Regulation collected from pathway and interaction resources:
Src (Proto-oncogene tyrosine-protein kinase Src) activates Ptk2 [Adhesome, BEL-Large-Corpus, BioGRID, CancerCellMap, Cui2007, HINT, HPRD, HPRD-phos, IntAct, KEGG, Kinexus, Li2012, Lit-BM-17, NCI-PID, NetPath, NetworKIN, PhosphoPoint, PhosphoSite, REACH, RLIMS-P, Reactome, SIGNOR, SPIKE, Sparser, TCRcuration, Wang, dbPTM, iPTMnet, phosphoELM; PMID 10085298, 10592173, 10931187, 11119718, 11980671, 12387730, 12558988, 12615911, 16291744, 16966330, 17525734, 18233957, 18464795, 18560762, 21266176, 21855630, 23065768, 7505391, 7529876, 9148935, 9822703, 12110680, 21034468, 22402981, 8816475, 11927607, 17016520, 17389395, 19664994, 20068231, 7997267, 8941336, 9507031, 8054685, 25241761, 25814554, 32814053, 11602246, 12370821, 12960434, 15247219, 15561106, 15598735, 15611085, 16153436, 16254240, 16760434, 17570479, 23242524, 18814027, 19625610, 10428489, 10477763, 10753828, 10973994, 11278488, 11369622, 11418135, 11476890, 11696015, 11821402, 12464388, 12590707, 12753909, 12876384, 14604860, 14637190, 14984767, 15212693, 15451029, 15728464, 15735019, 15743500, 15817476, 16533505, 16919435, 17117420, 17289681, 17438336, 17524482, 17620366, 17968709, 18400991, 18562041, 18679417, 18793427, 18814847, 18973762, 19055942, 19138410, 19171305, 19208836, 19568240, 19695571, 19826415, 20103658, 20159588, 20363319, 20407018, 20515733, 20570886, 20616959, 20621036, 20655298, 20705914, 20822514, 20847951, 21045155, 21057587, 21062671, 21473875, 21741394, 21776383, 21829547, 21852560, 21925517, 21940449, 22006118, 22194915, 22287273, 22353809, 22570868, 22673733, 22710722, 22800863, 22814579, 22926416, 23275294, 23571270, 23716717, 23729178, 23764511, 24015220, 24164353, 24389213, 24778030, 24848258, 25067788, 25118939, 25127991, 25226367, 25319025, 25530216, 25711940, 25817040, 25866790, 25868388, 25913180, 25918719, 26079101, 26142360, 26381822, 26393679, 26403261, 26446601, 26509633, 26689988, 26833789, 26866924, 26923073, 27351421, 27438371, 27542844, 27803182, 27931517, 27978555, 28141839, 28202937, 28213315, 28423510, 28427224, 28444899, 28701735, 28712848, 28956212, 29190494, 29556515, 29642469, 29706651, 29966311, 31105595, 31671774, 31816600, 31940873, 31991559, 32046329, 32108024, 32582965, 32655375, 32843133, 33050159, 33079227, 33413438, 33530373, 33726836, 33920284, 34367939, 9032297, 9330873, 9330875, 9402009, 9425168, 9561846, 9748249, 9864370, 17828307, 16713569, 10593973, 12495636, 23109003, 15951569, 17192257, 18083107, 19339212, 19369195, 19534553, 21454698]
Fgr (Tyrosine-protein kinase Fgr) activates Ptk2 [HPRD, KEGG, NCI-PID, PhosphoSite, REACH, SIGNOR, TCRcuration, Wang, iPTMnet, phosphoELM; PMID 12387730, 10821872, 11035755, 11331870, 11438458, 11857088, 11891289, 12023386, 12087088, 12408869, 12531888, 12659633, 12754219, 14572662, 14603053, 14610060, 14978737, 15077193, 15126359, 15316068, 15389641, 15611137, 15800067, 16510472, 17234784, 18676832, 19962670, 20160475, 20180147, 22751010, 22761432, 24608426, 24655477, 24858039, 26068982, 26530902, 26710849, 27270311, 27790061, 28377405, 28692661, 29743287, 32049010, 32051585, 33674746, 33715263, 34161758, 34237080, 34858503, 7597091, 8051157, 8824286, 10753828, 11369622, 12590707, 15561106, 15728464, 10593973, 12495636, 23109003, 7529876, 9148935]
Ptk2 (Focal adhesion kinase 1) activates Ptk2 [HINT, HPRD, HPRD-phos, Kinexus, Lit-BM-17, NetPath, PhosphoSite, SIGNOR, SPIKE, dbPTM, iPTMnet, phosphoELM; PMID 12005431, 14527389, 16141199, 18078954, 23294348, 23973211, 24480479, 25391654, 33497606, 8816475, 11314030, 12370821, 17016520, 17192257, 20068231, 7509446, 7529876, 7997267, 11602246, 15494733, 15561106, 15611085, 16153436, 9507031, 11389892, 11668182, 12065577, 12110680, 12554777, 12748169, 15252114, 18814027, 20159552, 9257837, 11468295, 14712221, 15598735, 16760434, 10816598, 15694384, 17828307, 12387730, 17081983, 17395594, 17431114, 18006843, 18083107, 19339212, 19369195, 20439989]
Bmx (Cytoplasmic tyrosine-protein kinase BMX) activates Ptk2 [HPRD, PhosphoSite, REACH, SIGNOR, SPIKE, Sparser, iPTMnet, phosphoELM; PMID 11331870, 11839772, 11909938, 12482769, 12639965, 12871985, 12876384, 14645233, 14656986, 14761895, 15026417, 15371459, 15561106, 15707572, 15735019, 16153436, 16291744, 16415178, 16782899, 16920701, 17088251, 17117420, 17215324, 17317726, 17449913, 17692050, 18250445, 18437915, 18664639, 19815712, 20473329, 20501847, 20658524, 20802517, 21059620, 21289086, 21454698, 21918175, 22490227, 22940691, 23466867, 23716717, 25617365, 27226554, 27994061, 28053086, 29311227, 32839549, 16189514]
Ret (Proto-oncogene tyrosine-protein kinase receptor Ret) activates Ptk2 [HPRD, HPRD-phos, PhosphoPoint, PhosphoSite, REACH, RLIMS-P, SIGNOR, Wang, dbPTM, iPTMnet, phosphoELM; PMID 17016520, 17389395, 19664994, 20068231, 7529876, 9507031, 16153436, 11027591, 11313859, 11696015, 11839732, 11927607, 12387730, 12927054, 12960434, 14739293, 15123632, 15247219, 16126008, 21852560, 23637231, 25817040, 25868388, 28416479, 29535802, 34169835, 21454698, 15561106, 15951569, 17192257, 18083107, 19339212, 19369195, 19534553]
Bcar1 (Breast cancer anti-estrogen resistance protein 1) acts on Ptk2 [Adhesome, CA1, Cui2007, DOMINO, HINT, HPRD, KEGG, MPPI, REACH, SIGNOR, SPIKE, Wang; PMID 10592173, 10753828, 11119718, 11514617, 11577104, 11839772, 12135674, 12615911, 15673687, 18233957, 21855630, 7479864, 8649427, 8662921, 8810278, 9038154, 9285683, 10545505, 12119061, 21034468, 9148935, 9360968, 9360983, 30866434, 11604500, 10092764]
Cdk5 (Cyclin-dependent kinase 5) activates Ptk2 [HPRD, PhosphoSite, REACH, RLIMS-P, SIGNOR, Sparser, dbPTM, iPTMnet, phosphoELM; PMID 11160818, 17096371, 20519501, 25525271, 33981002, 33999101, 12941275, 14712065, 14729173, 18037132, 18042042, 21825040, 23294285, 24091658, 24121667, 28361970, 28842255, 31272499, 31910742, 33396266]
Egfr (Epidermal growth factor receptor) activates Ptk2 [ACSN, BEL-Large-Corpus, HINT, HPRD, IntAct, KEGG, Lit-BM-17, NetPath, PhosphoPoint, PhosphoSite, REACH, SIGNOR, SPIKE, Wang, iPTMnet; PMID 10545505, 16919435, 17496910, 19339212, 7529872, 7657702, 11359909, 15657067, 20473329, 24658140, 25402006, 10806474, 31980649, 19625610, 20802513, 15951569, 27638858, 29420611, 16713569]
Grb2 (Growth factor receptor-bound protein 2) activates Ptk2 [Adhesome, HINT, HPRD, InnateDB, IntAct, Lit-BM-17, NetPath, RLIMS-P, SPIKE, Sparser, Wang; PMID 10085298, 10749687, 10806474, 11119718, 12005431, 12558988, 16298995, 21900206, 7597091, 7997267, 8649427, 8816475, 9148935, 20473329, 9374537, 12110680, 10354709, 16713569]
Erbb2 (Receptor tyrosine-protein kinase erbB-2) activates Ptk2 [ACSN, HPRD, Lit-BM-17, REACH, SIGNOR, SPIKE, Sparser, Wang; PMID 10545505, 16919435, 17496910, 19339212, 7529872, 7657702, 11807823, 12600989, 25241761, 12753909, 15743500, 19617202, 20201928, 27638858, 27939360, 31368612, 16713569]
Fyn (Tyrosine-protein kinase Fyn) activates Ptk2 [Adhesome, BioGRID, HINT, HPRD, Lit-BM-17, NCI-PID, REACH, SIGNOR, SPIKE, Sparser, Wang, iPTMnet; PMID 10085136, 11278857, 12558988, 7505391, 32707033, 10753828, 11369622, 12590707, 15494732, 15494733, 15494734, 15728464, 19917775, 20151426, 30108487, 16713569]
Itgb3 (Integrin beta-3) activates (majority of sources) or inhibits Ptk2 [ACSN, Adhesome, HPRD, KEGG, Wang; PMID 10022831, 10545505, 11553709, 16919435, 19161977, 19339212, 7512751, 7529872, 7657702, 8636223, 8755653, 10592173, 11927607, 11940607, 8649427, 9169439]
Egf (Pro-epidermal growth factor) acts on Ptk2 [ACSN, REACH, Sparser; PMID 10545505, 16919435, 17496910, 19339212, 7529872, 7657702, 12692126, 17240116, 17336041, 17478078, 20159552, 22766276, 22974528, 23109808, 33050232]
Itgav (Integrin alpha-V) activates (majority of sources) or inhibits Ptk2 [ACSN, Adhesome, HPRD, Lit-BM-17, Wang; PMID 10022831, 10545505, 11553709, 16919435, 19161977, 19339212, 7512751, 7529872, 7657702, 8636223, 8755653, 11927607, 19889638, 23397142]
Itgb1 (Integrin beta-1) activates Ptk2 [ACSN, Adhesome, Cui2007, HINT, HPRD, InnateDB, KEGG, SPIKE, Wang; PMID 10545505, 16919435, 19161977, 19339212, 19487819, 21909923, 7529872, 7657702, 9003039, 19889638, 8649427, 8878413, 11927607, 16189514]
Ptpn11 (Tyrosine-protein phosphatase non-receptor type 11) inhibits Ptk2 [Adhesome, HPRD, IntAct, Kinexus, REACH, SIGNOR, SPIKE, Sparser, Wang; PMID 10082579, 10655584, 19698715, 21726809, 7589239, 8986614, 16354697, 14572662, 15561106, 15598735, 16920701, 18757826, 23335101, 16189514]
Itga5 (Integrin alpha-5) activates Ptk2 [ACSN, Adhesome, REACH, Wang; PMID 10545505, 16919435, 19161977, 19339212, 19487819, 7529872, 7657702, 9003039, 11927607, 21978545, 26184315, 28117756]
Lyn (Tyrosine-protein kinase Lyn) activates Ptk2 [Adhesome, HINT, HPRD, InnateDB, KEGG, Lit-BM-17, NCI-PID, NetPath, SPIKE, TCRcuration, Wang; PMID 11389892, 9169439, 25814554, 10753828, 11369622, 12590707, 15728464, 10593973, 12495636, 23109003, 7529876, 9148935]
Crk activates Ptk2 [Adhesome, HINT, HPRD, HPRD-phos, IntAct, Lit-BM-17, PhosphoSite, SIGNOR, Wang, iPTMnet, phosphoELM; PMID 10085298, 12615911, 7561682, 11314030, 12370821, 17016520, 20068231, 7509446, 7529876, 25814554, 11602246]
Fn1 (Fibronectin) acts on Ptk2 [NCI-PID, REACH, Sparser, Wang; PMID 12087088, 12515828, 12723983, 17081517, 19568240, 21360640, 21725358, 22952866, 24047237, 28223935, 28361970]
Pten (Phosphatidylinositol 3,4,5-trisphosphate 3-phosphatase and dual-specificity protein phosphatase PTEN) inhibits Ptk2 [Adhesome, BioGRID, Cui2007, DEPOD, KEGG, Lit-BM-17, REACH, SIGNOR, TCRcuration, Wang; PMID 10400703, 10592173, 11857088, 15717329, 9616126, 10427092, 23397142, 9927060, 17880912, 18021457, 23109003]
Hck (Tyrosine-protein kinase HCK) activates Ptk2 [Lit-BM-17, NCI-PID, TCRcuration, Wang; PMID 25814554, 10753828, 11369622, 12590707, 15728464, 10593973, 12495636, 23109003, 7529876, 9148935]
Itga8 (Integrin alpha-8) activates Ptk2 [ACSN, Wang; PMID 10545505, 16919435, 19161977, 19339212, 19487819, 21909923, 7529872, 7657702, 9003039]
Met activates Ptk2 [HPRD, Kinexus, Li2012, PhosphoSite, REACH, SIGNOR, Wang, iPTMnet, phosphoELM; PMID 14572662, 15247219, 15561106, 15598735, 15611085, 16782899, 20802513, 22188814, 30134553]
Erbb3 (Receptor tyrosine-protein kinase erbB-3) acts on Ptk2 [ACSN, HPRD, SPIKE; PMID 10545505, 16919435, 17496910, 19339212, 7529872, 7657702, 11807823, 16189514]
Insr (Insulin receptor) activates Ptk2 [Adhesome, HPRD, HPRD-phos, Li2012, NetworKIN, PhosphoPoint, PhosphoSite, SIGNOR, Wang, iPTMnet, phosphoELM; PMID 7529876, 9507031, 17016520, 17389395, 19664994, 20068231, 16153436, 17570479]
Rock1 (Rho-associated protein kinase 1) activates Ptk2 [Adhesome, HPRD, NCI-PID, PhosphoPoint, PhosphoSite, REACH, Sparser, Wang, iPTMnet, phosphoELM; PMID 15247219, 16760434, 12960434, 16254240, 7529876, 10744763, 22348083, 9182576]
Nedd9 acts on Ptk2 [Adhesome, HPRD, Lit-BM-17, REACH, SPIKE, Sparser, Wang; PMID 10455189, 10592173, 8668148, 8879209, 9497377, 25817040, 9233773]
Pik3r1 (Phosphatidylinositol 3-kinase regulatory subunit alpha) activates Ptk2 [BioGRID, HPRD, Lit-BM-17, NetPath, SPIKE, Wang; PMID 10973983, 10806474, 7537275, 8649427, 19889638, 12554777, 16713569]
Ptk2b (Protein-tyrosine kinase 2-beta) activates Ptk2 [Adhesome, Cui2007, HPRD, NCI-PID, PhosphoPoint, PhosphoSite, REACH, RLIMS-P, SIGNOR, Sparser, Wang, iPTMnet, phosphoELM; PMID 16760434, 12960434, 15247219, 16254240, 7529876, 11420674, 9182576]
Yes1 (Tyrosine-protein kinase Yes) activates Ptk2 [Lit-BM-17, NCI-PID, PhosphoSite, REACH, Wang, iPTMnet; PMID 12558988, 23397142, 10753828, 11369622, 12590707, 15728464, 25868388]
Grb7 (Growth factor receptor-bound protein 7) activates Ptk2 [Adhesome, HINT, HPRD, Lit-BM-17, SPIKE, Wang; PMID 10446223, 12021278, 17318180, 11119718, 25814554, 16189514]
Ptpn12 (Tyrosine-protein phosphatase non-receptor type 12) inhibits Ptk2 [Adhesome, DEPOD, HPRD, HPRD-phos, REACH, SIGNOR, SPIKE; PMID 10400703, 11314030, 9497381, 19595712, 11432829, 21876001]
Shc1 (SHC-transforming protein 1) activates Ptk2 [Adhesome, HPRD, InnateDB, SPIKE, Wang; PMID 10592173, 10725339, 10749687, 11980671, 9566877, 16713569]
Csk (Tyrosine-protein kinase CSK) activates Ptk2 [Adhesome, CA1, Cui2007, HPRD, PhosphoPoint, REACH, Sparser, Wang; PMID 7529872, 9890993, 21709741, 26556867, 27803182]
Git1 (ARF GTPase-activating protein GIT1) activates Ptk2 [Adhesome, HPRD, REACH, SPIKE; PMID 10938112, 12473661, 12629171, 24608434, 16713569]
Itgb5 activates Ptk2 [Adhesome, HINT, REACH, Wang; PMID 10592173, 11927607, 15673687, 12844492, 22824793]
Lck (Proto-oncogene tyrosine-protein kinase LCK) activates Ptk2 [HPRD, NCI-PID, NetPath, SPIKE, Wang; PMID 9257837, 10753828, 11369622, 12590707, 15728464]
Mapk7 (Mitogen-activated protein kinase 7) activates Ptk2 [REACH, RLIMS-P, SIGNOR, Sparser; PMID 17692050, 19089993, 19605361, 32144580, 33981002]
Ptk6 (Protein-tyrosine kinase 6) activates Ptk2 [REACH, RLIMS-P, SIGNOR, Sparser, iPTMnet; PMID 23027128, 23398121, 25098269, 30926642, 33391524]
Rhoa (Transforming protein RhoA) activates Ptk2 [Cui2007, NCI-PID, REACH, Wang; PMID 10208419, 12087088, 15657578, 16153436, 30613282]
Tp53 (Cellular tumor antigen p53) inhibits Ptk2 [HINT, HPRD, IntAct, Lit-BM-17, SPIKE; PMID 15855171, 18206965, 19857493, 25241761, 18431400]
Blk (Tyrosine-protein kinase Blk) activates Ptk2 [NCI-PID, Wang; PMID 10753828, 11369622, 12590707, 15728464]
Dcc (Netrin receptor DCC) activates Ptk2 [HINT, HPRD, Lit-BM-17, SIGNOR, Wang; PMID 15494733, 20434207, 15494734, 29479476]
Ezr (Ezrin) activates Ptk2 [Adhesome, BioGRID, HPRD, REACH, SPIKE, Sparser, Wang; PMID 11468295, 30134553, 31811703, 16189514]
Itgb4 activates Ptk2 [Adhesome, CancerCellMap, HPRD, NetPath, REACH, Wang; PMID 10592173, 12110680, 7721947, 24533083]
Mapk1 (Mitogen-activated protein kinase 1) acts on Ptk2 [NCI-PID, REACH, Sparser, iPTMnet; PMID 14636584, 19272169, 19595712, 27542844]
Nck2 (Cytoplasmic protein NCK2) activates Ptk2 [Adhesome, HPRD, KEGG, SPIKE, SignaLink3, Wang; PMID 10592173, 11950595, 16713569, 23331499]
Acp1 inhibits Ptk2 [DEPOD, KEGG, REACH, SIGNOR; PMID 12055185, 25781955, 12815062]
Actn1 (Alpha-actinin-1) activates or inhibits Ptk2 [Adhesome, HPRD, REACH, SIGNOR, Wang; PMID 11369769, 17936423, 16291744]
Casp3 (Caspase-3) inhibits Ptk2 [Cui2007, REACH, SPIKE; PMID 25945102, 10224094, 9463408]
Cav1 (Caveolin-1) acts on Ptk2 [NetPath, REACH; PMID 19625610, 26189182, 29502342]
Gsk3b (Glycogen synthase kinase-3 beta) acts on Ptk2 [HPRD, PhosphoPoint, REACH, SPIKE; PMID 11809746, 24021281, 16189514]
Pdgfrb (Platelet-derived growth factor receptor beta) activates Ptk2 [HPRD, Li2012, PhosphoSite, SIGNOR, SPIKE, Wang, iPTMnet; PMID 10806474, 20802513, 16713569]
Pik3ca (Phosphatidylinositol 4,5-bisphosphate 3-kinase catalytic subunit alpha isoform) activates Ptk2 [Adhesome, Wang; PMID 10592173, 11119718, 7537275]
Ppp1cb (Serine/threonine-protein phosphatase PP1-beta catalytic subunit) acts on Ptk2 [BioGRID, DEPOD, HPRD, SPIKE; PMID 11513739, 15975092, 16189514]
Rac2 acts on Ptk2 [Adhesome, BEL-Large-Corpus, SPIKE, Sparser; PMID 20936779, 17088251, 21660950]
Syk (Tyrosine-protein kinase SYK) activates Ptk2 [Adhesome, BioGRID, HPRD, SPIKE, Wang; PMID 9169439, 9342235, 16189514]
Tln1 (Talin-1) activates Ptk2 [Adhesome, Cui2007, HPRD, REACH, Wang; PMID 7622520, 9442086, 33883558]
Akt1 (RAC-alpha serine/threonine-protein kinase) activates Ptk2 [PhosphoSite, SIGNOR, Sparser, iPTMnet; PMID 23264741, 31138602]
Ctnnb1 (Catenin beta-1) acts on Ptk2 [REACH, SIGNOR; PMID 24021281, 22264731]
Cttn (Src substrate cortactin) acts on Ptk2 [Adhesome, REACH; PMID 17893324, 30285892]
Efna1 (Ephrin-A1) inhibits Ptk2 [REACH, Sparser, Wang; PMID 19890008, 20130824]
Epha2 (Ephrin type-A receptor 2) inhibits Ptk2 [HPRD, PhosphoPoint, REACH, Wang; PMID 10655584, 21818544]
Ephb2 (Ephrin type-B receptor 2) inhibits Ptk2 [HPRD, PhosphoPoint, Wang; PMID 16298995, 18713744]
Hgf (Hepatocyte growth factor) acts on Ptk2 [BEL-Large-Corpus, REACH, Sparser, Wang; PMID 15694384, 17667909]
Itgb2 activates Ptk2 [Adhesome, HPRD, SPIKE, Wang; PMID 8649427, 16189514]
Jak2 (Tyrosine-protein kinase JAK2) activates Ptk2 [BioGRID, HPRD, KEGG, Wang; PMID 9553131, 10925297]
Lrrk2 (Leucine-rich repeat serine/threonine-protein kinase 2) inhibits Ptk2 [REACH, RLIMS-P, SIGNOR, Sparser; PMID 26365310, 27790061]
Mapk3 (Mitogen-activated protein kinase 3) acts on Ptk2 [NCI-PID, iPTMnet; PMID 14636584, 19272169]
Nrg1 activates Ptk2 [REACH, Sparser, Wang; PMID 12753909, 18801360]
Pak1 acts on Ptk2 [Adhesome, InnateDB, REACH; PMID 11278553, 20811717]
Pias1 (E3 SUMO-protein ligase PIAS1) acts on Ptk2 [HPRD, Sparser; PMID 14500712, 27237320]
Pik3r3 (Phosphatidylinositol 3-kinase regulatory subunit gamma) activates Ptk2 [HINT, IntAct, Lit-BM-17, Wang; PMID 22402981, 25814554]
Pik3r3 activates Ptk2 [HINT, IntAct, Lit-BM-17, Wang; PMID 22402981, 25814554]
Ppp1ca (Serine/threonine-protein phosphatase PP1-alpha catalytic subunit) acts on Ptk2 [DEPOD; PMID 11513739, 15975092]
Ppp1cc (Serine/threonine-protein phosphatase PP1-gamma catalytic subunit) acts on Ptk2 [DEPOD; PMID 11513739, 15975092]
Ptpn1 (Tyrosine-protein phosphatase non-receptor type 1) inhibits Ptk2 [Adhesome, DEPOD, DOMINO, SIGNOR, SPIKE; PMID 16291744, 9418872]
Ptpn23 (Tyrosine-protein phosphatase non-receptor type 23) acts on Ptk2 [DEPOD, IntAct; PMID 17959146, 18835089]
Rb1cc1 (RB1-inducible coiled-coil protein 1) acts on Ptk2 [ARN, HINT, HPRD, InnateDB; PMID 10769033, 12221124]
Sdc4 (Syndecan-4) activates Ptk2 [KEGG, NCI-PID, REACH, Wang; PMID 12087088, 26160374]
Sele acts on Ptk2 [HPRD, InnateDB, REACH; PMID 8609175, 27220365]
A0A0R4J0A4 activates Ptk2 [HPRD, Wang; PMID 12023386]
Arhgef6 activates Ptk2 [Adhesome; PMID 17093062]
Camk2a (Calcium/calmodulin-dependent protein kinase type II subunit alpha) activates Ptk2 [SIGNOR, iPTMnet; PMID 15845548]
Capn1 (Calpain-1 catalytic subunit) inhibits (majority of sources) or activates Ptk2 [Adhesome, Cui2007, Wang; PMID 8761450]
Cdk1 (Cyclin-dependent kinase 1) acts on Ptk2 [Kinexus; PMID 11160818]
Cxcl12 (Stromal cell-derived factor 1) activates Ptk2 [REACH, Wang; PMID 25580125]
Cxcr4 activates Ptk2 [HPRD, NetPath, SPIKE, Wang; PMID 11668182]
Dusp3 (Dual specificity protein phosphatase 3) inhibits Ptk2 [SIGNOR; PMID 28759036]
Fer (Tyrosine-protein kinase Fer) activates Ptk2 [REACH, SIGNOR, iPTMnet; PMID 19339212]
Flt4 (Vascular endothelial growth factor receptor 3) activates Ptk2 [HPRD, Wang; PMID 16452200]
Gdnf (Glial cell line-derived neurotrophic factor) activates Ptk2 [REACH, Wang; PMID 12837245]
Gper1 (G protein-coupled estrogen receptor 1) acts on Ptk2 [KEGG, REACH; PMID 30728047]
Igf1r activates Ptk2 [NetworKIN, Wang; PMID 17570479]
Itga4 activates Ptk2 [Adhesome, Wang; PMID 11919182]
Itgb6 (Integrin beta-6) activates Ptk2 [Adhesome, Wang; PMID 10592173]
Itgb7 (Integrin beta-7) activates Ptk2 [Adhesome, Wang; PMID 10592173]
Itgb8 (Integrin beta-8) activates Ptk2 [Adhesome, Wang; PMID 10592173]
Kdr (Vascular endothelial growth factor receptor 2) activates Ptk2 [Cui2007, KEGG, SIGNOR, Wang; PMID 22264731]
Melk (Maternal embryonic leucine zipper kinase) activates Ptk2 [REACH, SIGNOR; PMID 24885567]
Myo1e (Unconventional myosin-Ie) activates Ptk2 [SIGNOR; PMID 28348210]
Ncoa1 (Nuclear receptor coactivator 1) activates Ptk2 [KEGG, SPIKE; PMID 16291744]
Ncoa3 acts on Ptk2 [NetPath, REACH, Sparser; PMID 20159552]
Neo1 (Neogenin) activates Ptk2 [HPRD, KEGG, Lit-BM-17; PMID 15494733]
Pdgfra (Platelet-derived growth factor receptor alpha) activates Ptk2 [SIGNOR, Wang, iPTMnet; PMID 20802513]
Pik3r2 (Phosphatidylinositol 3-kinase regulatory subunit beta) activates Ptk2 [NetPath, Wang; PMID 12554777]
Prkca activates Ptk2 [Adhesome, KEGG, Wang; PMID 10592173]
Ptprh (Receptor-type tyrosine-protein phosphatase H) inhibits Ptk2 [Adhesome, HPRD, Wang; PMID 11278335]
Trim72 (Tripartite motif-containing protein 72) inhibits Ptk2 [SIGNOR; PMID 24344130]
Trio (Triple functional domain protein) acts on Ptk2 [Adhesome, HPRD, PhosphoPoint, Wang; PMID 12551902]
Signalling regulators without a cited paper, each activates Ptk2: Apbb1ip, Capns1, Casp6, Ecm1, Edil3, F11r, Fcer1a, Fcer1g, Gfra1, Gm49368, Gnb1, Gng2, Hsp90aa1, Itga10, Itga11, Itga2, Itga2b, Itga3, Itga6, Itga7, Itga9, Itgad, Itgae, Itgal, Itgam, Itgax, Lpar1, Lpar2, Lpar3, Ms4a2, Nectin1, Nectin3, Pecam1, Pik3cb, Pik3cd, Pik3cg, Pik3r5, Prkcb, Prkcg, Rps6kb1, Sos1, Tnf, Vcam1 [Wang]; Capn2 [Cui2007]; Casp7 [Cui2007, Wang]; Ncoa2, Neurog1, Prkaca [KEGG]
Signalling regulators without a cited paper, each inhibits Ptk2: Cast, Col4a3, Efnb1, Ephb1, Gnai1, Gnai2, Gnai3, Gnao1, Gnaz, Prkacb, Prkar1a, Prkar1b, Prkar2a, Prkar2b, Rgs1 [Wang]; Tep1 [KEGG]
Signalling regulators without a cited paper, each acts on Ptk2: Gsk3a [iPTMnet]
Nanog (Homeobox protein NANOG) induces transcription of Ptk2 [ExTRI, NTNU.Curated, ReMap, DoRothEA confidence D; PMID 22493428, 22934707]
Cebpb (CCAAT/enhancer-binding protein beta) induces transcription of Ptk2 [GOA, ReMap, DoRothEA confidence D; PMID 25472717]
Etv4 induces transcription of Ptk2 [ExTRI, NTNU.Curated; PMID 24260201]
Foxp3 (Forkhead box protein P3) regulates transcription of Ptk2 [HTRIdb; PMID 20554955]
Mycn (N-myc proto-oncogene protein) induces transcription of Ptk2 [ExTRI, NTNU.Curated; PMID 20515733]
Tp73 (Tumor protein p73) regulates transcription of Ptk2 [HTRIdb; PMID 21245298]
Transcription factors without a cited paper, each induces transcription of Ptk2: Max [KEGG-MEDICUS, ReMap, DoRothEA confidence D]
Phosphorylation at Tyr5 by Pdgfrb [PhosphoSite, SIGNOR; PMID 20802513]; Egfr [PhosphoSite, SIGNOR; PMID 20802513]; Met [PhosphoSite]
Phosphorylation at Tyr194 by Met [PhosphoSite, REACH, SIGNOR; PMID 16782899, 20802513, 30134553]; Met [SIGNOR; PMID 16782899, 20802513]; Pdgfrb [PhosphoSite, SIGNOR; PMID 20802513]; Egfr [PhosphoSite, SIGNOR; PMID 20802513]; Pdgfra [SIGNOR; PMID 20802513]; Src [PhosphoSite]; Bmx [PhosphoSite]
Phosphorylation at Ser390 by Ptk2 [HPRD, KEA; PMID 17192257]
Dephosphorylation at Tyr397 by Ptpn12 [HPRD, SIGNOR; PMID 10400703, 11314030, 19595712]; Pten [DEPOD, SIGNOR; PMID 10400703, 10427092, 9616126]; Ptpn1 [SIGNOR; PMID 16291744]
Phosphorylation at Tyr397 by Ptk2 [BEL-Large-Corpus, HPRD, KEA, Li2012, PhosphoSite, REACH, RLIMS-P, Reactome, SIGNOR, Sparser, phosphoELM; PMID 11314030, 12370821, 17016520, 20068231, 7509446, 7529876, 11602246, 15494733, 15611085, 17192257, 10047444, 10373530, 10385525, 10400703, 10430888, 10769034, 10791986, 10794722, 10816598, 10973994, 11278488, 11279163, 11313859, 11448998, 11468287, 11468295, 11787067, 11909938, 11943680, 12021278, 12083796, 12215217, 12391143, 12515828, 12531888, 12730223, 12738990, 12838315, 12876277, 12876384, 14604860, 14610060, 15302877, 15598735, 15617524, 15817454, 15967814, 16153436, 16195476, 16473349, 16728403, 16889663, 16917494, 17117420, 17303567, 17431114, 17524523, 17667909, 17828307, 18021457, 18171471, 18347068, 18349846, 18382658, 18562041, 18774960, 18793427, 18989950, 19030106, 19055942, 19138410, 19268501, 19272169, 19294408, 19297531, 19568240, 19668595, 19671193, 19695571, 19740433, 19776009, 19883375, 19923420, 20021699, 20308429, 20357007, 20530207, 20581846, 20616959, 20618991, 20724588, 20847951, 20955590, 21068464, 21119598, 21209368, 21281808, 21283581, 21289086, 21291406, 21318151, 21347357, 21350583, 21357465, 21401419, 21716326, 21887232, 21969470, 22022542, 22069492, 22070920, 22078467, 22105351, 22174684, 22204307, 22216254, 22264731, 22270917, 22276220, 22319618, 22402131, 22487216, 22505934, 22523556, 22710722, 22810307, 22814579, 22824793, 22880041, 22900044, 22900166, 22919583, 22952866, 22983197, 23028449, 23118988, 23209645, 23243059, 23264741, 23485561, 23515360, 23642017, 23721490, 23762397, 23792569, 23799510, 23812425, 23824717, 23985318, 24039841, 24040310, 24043698, 24043700, 24080910, 24091658, 24142503, 24169345, 24204647, 24260201, 24290759, 24360952, 24381802, 24637722, 24681892, 24703465, 24736807, 24772088, 24816556, 24858039, 24894151, 24911159, 25100946, 25193659, 25193862, 25226367, 25280866, 25300309, 25351103, 25415317, 25420768, 25611393, 25612833, 25868388, 25889845, 25918719, 25940440, 25942420, 25980494, 26068982, 26110647, 26186725, 26216901, 26294392, 26365310, 26381822, 26393679, 26406376, 26456697, 26501082, 26509633, 26517117, 26517238, 26542021, 26544178, 26549523, 26640543, 26689988, 26700725, 26833789, 26842895, 26848618, 26866924, 26893679, 26961176, 26975850, 26980710, 26984511, 26988603, 27022510, 27041993, 27127174, 27141946, 27176481, 27233075, 27244251, 27248472, 27306643, 27336608, 27402964, 27428469, 27438371, 27460083, 27542844, 27567948, 27602495, 27611942, 27708220, 27790061, 27796369, 27980455, 28067792, 28070224, 28108732, 28124908, 28188308, 28202937, 28222177, 28348210, 28360858, 28361970, 28367061, 28445805, 28688145, 28782937, 28956212, 29021002, 29351412, 29435030, 30187999, 30728047, 31811703, 7479864, 8824286, 8832401, 8941336, 9032297, 9148935, 9334354, 9374543, 9416004, 9425168, 9813103, 9864370]; Src [KEA, Li2012, NCI-PID, PhosphoSite, REACH, RLIMS-P, SIGNOR, Sparser; PMID 15611085, 10753828, 11369622, 12590707, 12876384, 15728464, 15735019, 18400991, 19568240, 20570886, 20847951, 23571270, 24778030, 24848258, 25118939, 25817040, 26509633, 27978555, 29706651, 32655375, 9425168]; Crk [HPRD, KEA, SIGNOR; PMID 11314030, 12370821, 17016520, 20068231, 7509446, 7529876, 11602246]; Fyn [NCI-PID, REACH, SIGNOR; PMID 10753828, 11369622, 12590707, 15728464, 19917775]; Fgr [NCI-PID, PhosphoSite, REACH; PMID 10753828, 11369622, 12590707, 15561106, 15728464]; Pten [REACH, SIGNOR; PMID 10400703, 17880912, 18021457]; Mapk7 [REACH, SIGNOR; PMID 19089993, 33981002]; Erbb2 [REACH, SIGNOR, Sparser; PMID 27638858, 31368612]; Met [KEA, Li2012, PhosphoSite, SIGNOR; PMID 15611085, 16782899]; Ptpn12 [REACH, SIGNOR; PMID 19595712]; Ptpn1 [SIGNOR; PMID 16291744]